Organism: Secale cereale
Source: MapMan bin assignment (PLAZA 5.0)

Genes assigned to this bin (2):
- GWHGASIY007190
- GWHGASIY010110

MapMan bin: RNA processing > RNA surveillance > exosome complex > EXO9 core complex > component MTR3/RRP41L
Identifier: 16.4.1.1.9
Parent bin: RNA processing > RNA surveillance > exosome complex > EXO9 core complex
